# Chromatin organisation > post-translational histone modification > histone arginine methylation > TDRD3-TOP3B methyl-arginine reader complex > topoisomerase component TOP3b

Organism: Brachypodium distachyon
Source: MapMan bin assignment (PLAZA 5.0)

Genes assigned to this bin (1):
- LOC100836701 (DNA topoisomerase 3-beta)

Identifier: 12.3.4.3.2
Parent bin: Chromatin organisation > post-translational histone modification > histone arginine methylation > TDRD3-TOP3B methyl-arginine reader complex
